# Bacillus subtilis SRCM103641

Carbohydrate-active enzymes of this genome, by CAZy family (locus or protein name [GenBank protein]).
Taxonomy ID: 1423
Lineage: cellular organisms; Bacteria; Bacillati; Bacillota; Bacilli; Caryophanales; Bacillaceae; Bacillus; group; Bacillus subtilis
Glycoside Hydrolases (GH) in 51 proteins; GlycosylTransferases (GT) in 43 proteins; Polysaccharide Lyases (PL) in 7 proteins; Carbohydrate Esterases (CE) in 11 proteins; Carbohydrate-Binding Modules (CBM) in 24 proteins

GH1
  ES963_02000 [QAV86987.1]
  ES963_03240 [QAV87214.1]
  ES963_21140 [QAV90479.1]
  ES963_21540 [QAV90555.1]
GH3
  ES963_01065 [QAV86818.1]
GH4
  ES963_04445 [QAV87428.1]
  ES963_20730 [QAV90402.1]
  ES963_15495 [QAV89446.1]
GH5+CBM3
  ES963_10255 [QAV88492.1]
GH11
  ES963_10655 [QAV88557.1]
GH13
  ES963_04260 (TreC) [QAV87393.1]
  ES963_18575 [QAV89996.1]
  ES963_16585 [QAV89629.1]
  ES963_01685 [QAV86928.1]
GH13+CBM26
  ES963_01790 (AmyE) [QAV86948.1]
GH16
  ES963_20975 [QAV90450.1]
GH18
  ES963_18060 [QAV89905.1]
GH23
  ES963_10915 [QAV88593.1]
  ES963_06390 [QAV90679.1]
  ES963_05105 [QAV87536.1]
GH26
  ES963_03260 [QAV87218.1]
GH30
  ES963_10265 [QAV88494.1]
GH32
  ES963_20440 [QAV90346.1]
  ES963_18275 [QAV89943.1]
GH32+CBM66
  ES963_13855 [QAV89130.1]
GH42
  ES963_03925 [QAV87335.1]
  ES963_18115 [QAV89914.1]
GH43
  ES963_14810 [QAV89316.1]
  ES963_21180 [QAV90487.1]
GH43+CBM91
  ES963_09950 [QAV88440.1]
GH46
  ES963_13775 [QAV89115.1]
GH51
  ES963_14650 [QAV89285.1]
  ES963_14765 [QAV89307.1]
GH65
  ES963_18580 [QAV89997.1]
GH68
  ES963_18270 [QAV89942.1]
GH73
  ES963_16035 [QAV89529.1]
  ES963_19240 [QAV90121.1]
  ES963_09810 [QAV88419.1]
  ES963_18370 [QAV89959.1]
GH105
  ES963_15410 [QAV90742.1]
  ES963_03885 [QAV87327.1]
GH126
  ES963_02455 [QAV87073.1]
GH171
  ES963_01060 [QAV86817.1]
GHnc
  ES963_04460 [QAV87431.1]
  ES963_16135 [QAV89547.1]
GT1
  ES963_11075 [QAV88623.1]
  ES963_03180 [QAV87202.1]
  ES963_06850 [QAV87858.1]
GT2
  ES963_18210 [QAV89933.1]
  ES963_16225 (fragment) [QAV89561.1]
  ES963_04640 [QAV87467.1]
  ES963_18185 [QAV89928.1]
  ES963_19120 [QAV90102.1]
  ES963_18195 [QAV89930.1]
  ES963_20385 [QAV90335.1]
  ES963_07225 [QAV87931.1]
  ES963_07485 [QAV87980.1]
  ES963_20425 [QAV90343.1]
  ES963_02470 [QAV87075.1]
  ES963_04035 [QAV87353.1]
  ES963_11280 [QAV88662.1]
GT4
  ES963_19145 [QAV90105.1]
  ES963_13005 [QAV88987.1]
  ES963_19115 [QAV90773.1]
  ES963_06620 [QAV87818.1]
  ES963_18215 [QAV89934.1]
  ES963_15795 [QAV89506.1]
  ES963_11725 (BshA) [QAV88747.1]
  ES963_18205 [QAV89932.1]
  ES963_15810 [QAV89509.1]
  ES963_19215 [QAV90116.1]
GT5
  ES963_15830 (GlgA) [QAV89513.1]
GT8
  ES963_20645 [QAV90386.1]
GT26
  ES963_19230 [QAV90119.1]
GT28
  ES963_08485 (MurG) [QAV88167.1]
  ES963_11425 [QAV88691.1]
  ES963_07465 [QAV87976.1]
GT35
  ES963_15825 [QAV89512.1]
GT51
  ES963_05630 [QAV87636.1]
  ES963_20175 [QAV90294.1]
  ES963_16700 [QAV89651.1]
  ES963_11655 [QAV88733.1]
GT119
  ES963_20480 [QAV90354.1]
  ES963_08480 (SpovE) [QAV88166.1]
  ES963_08295 [QAV88130.1]
GT122
  ES963_18200 [QAV89931.1]
GTnc
  ES963_20355 [QAV90329.1]
  ES963_04040 [QAV87354.1]
PL1
  ES963_10545 [QAV88542.1]
  ES963_04150 [QAV87373.1]
PL3
  ES963_18775 [QAV90034.1]
PL9
  ES963_19610 [QAV90191.1]
PL11
  ES963_03915 [QAV87333.1]
  ES963_03910 [QAV87332.1]
PL26
  ES963_03930 [QAV87336.1]
CE4
  ES963_00940 (PdaB) [QAV86810.1]
  ES963_05390 [QAV87592.1]
  ES963_06790 [QAV87846.1]
  ES963_04340 (PdaA) [QAV87408.1]
  ES963_09230 [QAV88312.1]
CE7
  ES963_01860 [QAV86961.1]
CE9
  ES963_18805 (NagA) [QAV90040.1]
CE12
  ES963_21000 [QAV90455.1]
  ES963_03920 [QAV87334.1]
  ES963_03895 [QAV87329.1]
CE14
  ES963_11730 (Bshb1) [QAV88748.1]
CBM34+GH13
  ES963_18605 [QAV90002.1]
CBM48+GH13
  ES963_15845 (GlgB) [QAV89516.1]
CBM50
  ES963_14440 [QAV89244.1]
  ES963_07180 [QAV87923.1]
  ES963_14295 [QAV89215.1]
  ES963_07115 [QAV87910.1]
  ES963_12005 [QAV88802.1]
  ES963_18335 [QAV89953.1]
  ES963_16095 [QAV89540.1]
  ES963_06975 [QAV87883.1]
  ES963_07890 [QAV90693.1]
CBM50+CBM50
  ES963_10955 [QAV88601.1]
CBM50+CBM50+CBM50
  ES963_05275 [QAV87570.1]
CBM50+CBM50+CBM50+CBM50
  ES963_11070 [QAV88622.1]
CBM50+CBM50+CBM50+CBM50+CBM50
  ES963_05250 [QAV87565.1]
CBM50+CBM50+CBM50+CBM50+CBM50+CBM50+GH19
  ES963_01345 [QAV86865.1]
CBM50+CBM50+GH18
  ES963_03175 [QAV87201.1]
  ES963_00110 [QAV86670.1]
CBM68+CBM48+GH13
  ES963_15320 (PulA) [QAV89415.1]